Isoleucine, leucine, valine biosynthesis in Hyphomonas neptunium ATCC 15444

Genome GCF_000013025.1 (Alphaproteobacteria); 11 of 11 orthologous groups present.

- IlvA, Threonine deaminase (COG1171; EC 4.3.1.19): HNE_RS00850 (WP_011645205.1, 408 aa), HNE_RS05700 (WP_011646167.1, 331 aa)
- IlvB, Acetolactate synthase large subunit (COG0028; EC 2.2.1.6): HNE_RS02255 (WP_049754995.1, 598 aa), HNE_RS04305 (WP_233351996.1, 522 aa), HNE_RS10940 (WP_011647207.1, 524 aa), HNE_RS12355 (WP_011647493.1, 551 aa)
- IlvH, Acetolactate synthase small subunit (COG0440; EC 2.2.1.6): HNE_RS02245 (WP_011645479.1, 188 aa)
- IlvC, Ketol-acid reductoisomerase (COG0059; EC 1.1.1.86): HNE_RS02235 (WP_011645477.1, 339 aa)
- IlvD, Dihydroxyacid dehydratase (COG0129; EC 4.2.1.9): HNE_RS07005 (WP_011646428.1, 613 aa), HNE_RS08590 (WP_011646744.1, 610 aa)
- LeuA, Isopropylmalate synthase (COG0119; EC 2.3.3.13): HNE_RS02200 (WP_011645470.1, 519 aa), HNE_RS05355 (WP_011646101.1, 316 aa), HNE_RS16680 (WP_011648342.1, 299 aa)
- LeuC, 3-isopropylmalate dehydratase large subunit (COG0065; EC 4.2.1.33): HNE_RS00235 (WP_011645081.1, 465 aa), HNE_RS05340 (WP_011646098.1, 463 aa), HNE_RS07315 (WP_011646491.1, 476 aa)
- LeuD, 3-isopropylmalate dehydratase small subunit (COG0066; EC 4.2.1.33): HNE_RS00260 (WP_011645086.1, 209 aa), HNE_RS05345 (WP_011646099.1, 207 aa), HNE_RS07310 (WP_011646490.1, 201 aa)
- IlvE, Branched-chain amino acid aminotransferase (COG0115; EC 2.6.1.42): HNE_RS11700 (WP_011647360.1, 275 aa), HNE_RS12385 (WP_011647499.1, 321 aa), HNE_RS15295 (WP_011648064.1, 294 aa), HNE_RS15425 (WP_011648089.1, 296 aa), HNE_RS15850 (WP_035592660.1, 310 aa)
- AspB, Alanine aminotransferase (COG0436; EC 2.6.1.2): HNE_RS04425 (WP_011645916.1, 378 aa), HNE_RS11425 (WP_011647304.1, 404 aa), HNE_RS12825 (WP_049755134.1, 389 aa), HNE_RS14675 (WP_193334345.1, 399 aa)
- TyrB, Aromatic amino acid transferase (COG1448; EC 2.6.1.57): HNE_RS03255 (WP_011645681.1, 396 aa)
